Organism: Streptomyces jeddahensis. Proteins placed by automatic annotation (unreviewed entries).

Sub-pathway: L-kynurenine from L-tryptophan
Step 1 of 2: tryptophan 2,3-dioxygenase (EC 1.13.11.11). Genes: kynA (STSP_50280, A0A177HN51)
  L-tryptophan + O2 = N-formyl-L-kynurenine [RHEA:24536]

Pathway: L-tryptophan degradation via kynurenine pathway (amino-acid degradation) in Streptomyces jeddahensis.
